# Lipid metabolism > phytosterol biosynthesis > phytosterol glycosylation

Organism: Carpinus fangiana
Source: MapMan bin assignment (PLAZA 5.0)

Lipid metabolism > phytosterol biosynthesis > phytosterol glycosylation > UDP-glucose:sterol glucosyltransferase (2):
Cfa002542 Cfa006300

Identifier: 5.5.3
Parent bin: Lipid metabolism > phytosterol biosynthesis
Child terms with annotated genes: Lipid metabolism > phytosterol biosynthesis > phytosterol glycosylation > UDP-glucose:sterol glucosyltransferase (2)
